Organism: Aspergillus thermomutatus. Proteins placed by automatic annotation (unreviewed entries).

Sub-pathway: GMP from XMP (L-Gln route)
Step 1 of 1: GMP synthase (glutamine-hydrolyzing) (EC 6.3.5.2). Genes: GUA1 (CDV56_102546, A0A397HZU8)
  XMP + L-glutamine + ATP + H2O = GMP + L-glutamate + AMP + diphosphate + 2 H(+) [RHEA:11680]

Pathway: GMP biosynthesis (purine metabolism) in Aspergillus thermomutatus.
